Toll Like Receptor TLR1:TLR2 Cascade

Organism: Schizosaccharomyces pombe
Source: Reactome R-SPO-168179; GO: toll-like receptor TLR1:TLR2 signaling pathway (GO:0038123)

Inferred computationally, by protein orthology, from the curated human pathway; names of forms and residue numbers follow that pathway's proteins.

Part of: Toll Like Receptor 2 (TLR2) Cascade
Contains the pathways:
- MyD88:MAL(TIRAP) cascade initiated on plasma membrane

References, PMID: 12975352

Participating genes (sub-pathways included) (15): atf1, atf21, atf31, byr1, paa1, par1, par2, pmp1, ppa1, ppa2, psk1, skh1, spm1, sty1, wis1